Organism: Scopus umbretta. Proteins placed by automatic annotation (unreviewed entries).

Sub-pathway: myo-inositol from D-glucose 6-phosphate
Step 1 of 2: inositol-3-phosphate synthase (EC 5.5.1.4). Genes: Isyna1a (SCOUMB_R12600, A0A7L4IEW1)
  D-glucose 6-phosphate = 1D-myo-inositol 3-phosphate [RHEA:10716]
Step 2 of 2: inositol-phosphate phosphatase (EC 3.1.3.25). Genes: Impa2 (SCOUMB_R01480, A0A7L4HIH3)
  a myo-inositol phosphate + H2O = myo-inositol + phosphate [RHEA:24056]

Not placed at a step:
Other members. Genes: Impa1 (SCOUMB_R07810, A0A7L4I096)

Pathway: myo-inositol biosynthesis (polyol metabolism) in Scopus umbretta.
